One subsystem of Path2Models BMID000000141541, a genome-scale metabolic model of Drosophila willistoni: 25 reactions and 31 genes.
The model assigns no subsystems; reactions are grouped by the KEGG pathway of their KEGG reaction, so a group may be only a fragment of its pathway. Arrows are two-way because the pipeline did not curate directions.

1. D-glyceraldehyde-3-phosphate aldose-ketose-isomerase, EC 5.3.1.1
   glycerone phosphate ⇌ D-glyceraldehyde 3-phosphate  (intracellular)
   Genes: Tpi [Dwil_GK13151]
   KEGG R01015

2. myo-Inositol:oxygen oxidoreductase, EC 1.13.99.1
   H(+) + H2O + D-glucopyranuronate ⇌ myo-inositol + dioxygen  (intracellular)
   Genes: LOC6645210 [Dwil_GK13270] or LOC6645212 [Dwil_GK25463]
   KEGG R01184

3. 1D-myo-Inositol 4-phosphate phosphohydrolase, EC 3.1.3.25
   H2O + 1D-myo-inositol 4-phosphate(2-) ⇌ myo-inositol + phosphate  (intracellular)
   Genes: LOC6639368 [Dwil_GK17369] or LOC6645774 [Dwil_GK20398] or LOC6646497 [Dwil_GK24463] or LOC6646498 [Dwil_GK24473] or Dwil_GK25305
   KEGG R01186

4. 1D-myo-Inositol 3-phosphate phosphohydrolase, EC 3.1.3.25
   H2O + 1D-myo-inositol 3-phosphate(2-) ⇌ myo-inositol + phosphate  (intracellular)
   Genes: LOC6639368 [Dwil_GK17369] or LOC6645774 [Dwil_GK20398] or LOC6646497 [Dwil_GK24463] or LOC6646498 [Dwil_GK24473] or Dwil_GK25305
   KEGG R01187

5. 1D-myo-Inositol 1-phosphate phosphohydrolase, EC 3.1.3.25
   H2O + 1D-myo-inositol 1-phosphate(2-) ⇌ myo-inositol + phosphate  (intracellular)
   Genes: LOC6639368 [Dwil_GK17369] or LOC6645774 [Dwil_GK20398] or LOC6646497 [Dwil_GK24463] or LOC6646498 [Dwil_GK24473] or Dwil_GK25305
   KEGG R01185

6. CDP-diacylglycerol:myo-inositol 3-phosphatidyltransferase, EC 2.7.8.11
   H(+) + CMP + a 1-phosphatidyl-1D-myo-inositol ⇌ myo-inositol + a CDP-diacylglycerol  (intracellular)
   Genes: Pis [Dwil_GK15994]
   KEGG R01802

7. Phosphatidylinositol-3,4,5-trisphosphate 3-phosphohydrolase, EC 3.1.3.67, 3.1.3.86
   H2O + 1-phosphatidyl-1D-myo-inositol 3,4,5-trisphosphate ⇌ 1-phosphatidyl-1D-myo-inositol 3,4-bisphosphate + phosphate  (intracellular)
   Genes: Pten [Dwil_GK15265]
   KEGG R04513, R09827

8. ATP:1-phosphatidyl-1D-myo-inositol-5-phosphate 4-phosphotransferase, EC 2.7.1.149
   H(+) + 1-phosphatidyl-1D-myo-inositol 3,4-bisphosphate + ADP ⇌ ATP + 1-phosphatidyl-1D-myo-inositol 5-phosphate(3-)  (intracellular)
   Genes: PIP4K [Dwil_GK13624]
   KEGG R05803

9. ATP:1-phosphatidyl-1D-myo-inositol 3-phosphotransferase, EC 2.7.1.137
   H(+) + 1-phosphatidyl-1D-myo-inositol 5-phosphate(3-) + ADP ⇌ ATP + a 1-phosphatidyl-1D-myo-inositol  (intracellular)
   Genes: Pi3K59F [Dwil_GK23281] or Pi3K21B [Dwil_GK18374]
   KEGG R03362

10. ATP:1-Phosphatidyl-1D-myo-inositol 4-phosphotransferase, EC 2.7.1.67
   H(+) + 1-phosphatidyl-1D-myo-inositol 4-phosphate + ADP ⇌ ATP + a 1-phosphatidyl-1D-myo-inositol  (intracellular)
   Genes: Pi4KIIalpha [Dwil_GK13780] or fwd [Dwil_GK17653] or Pi4KIIIalpha [Dwil_GK25066]
   KEGG R03361

11. 1-Phosphatidyl-1D-myo-inositol 3-phosphate 3-phosphohydrolase, EC 3.1.3.-, 3.1.3.64
   H2O + 1-phosphatidyl-1D-myo-inositol 5-phosphate(3-) ⇌ a 1-phosphatidyl-1D-myo-inositol + phosphate  (intracellular)
   Genes: Pi3K59F [Dwil_GK23281]
   KEGG R03363

12. ATP:1-phosphatidyl-1D-myo-inositol-3-phosphate 5-phosphotransferase, EC 2.7.1.150
   H(+) + ADP + 1-phosphatidyl-1D-myo-inositol 3,5-bisphosphate ⇌ ATP + 1-phosphatidyl-1D-myo-inositol 5-phosphate(3-)  (intracellular)
   Genes: fab1 [Dwil_GK23306]
   KEGG R05802

13. 1-phosphatidyl-1D-myo-inositol-3,4-bisphosphate 4-phosphohydrolase, EC 3.1.3.66, 3.1.3.78
   H2O + 1-phosphatidyl-1D-myo-inositol 3,4-bisphosphate ⇌ 1-phosphatidyl-1D-myo-inositol 5-phosphate(3-) + phosphate  (intracellular)
   Genes: LOC6649348 [Dwil_GK25174]
   KEGG R07299, R08981

14. ATP:1-phosphatidyl-1D-myo-inositol-4-phosphate 5-phosphotransferase, EC 2.7.1.154, 2.7.1.68
   H(+) + 1-phosphatidyl-1D-myo-inositol 3,4-bisphosphate + ADP ⇌ 1-phosphatidyl-1D-myo-inositol 4-phosphate + ATP  (intracellular)
   Genes: PIP5K59B [Dwil_GK20789] or sktl [Dwil_GK22881] or LOC6645249 [Dwil_GK12371] or Pi3K21B [Dwil_GK18374]
   KEGG R03469, R05795

15. Phosphatidyl-myo-inositol-4,5-bisphosphate 4-phosphohydrolase, EC 3.1.3.36, 3.1.3.64
   H2O + 1-phosphatidyl-1D-myo-inositol 3,4-bisphosphate ⇌ 1-phosphatidyl-1D-myo-inositol 4-phosphate + phosphate  (intracellular)
   Genes: PIP5K59B [Dwil_GK20789] or sktl [Dwil_GK22881]
   KEGG R04404, R06875

16. 1-Phosphatidyl-1D-myo-inositol-4,5-bisphosphate inositoltrisphosphohydrolase, EC 3.1.4.11
   H2O + 1-phosphatidyl-1D-myo-inositol 3,4-bisphosphate ⇌ H(+) + 1D-myo-inositol 1,4,5-trisphosphate + 1,2-diacyl-sn-glycerol  (intracellular)
   Genes: norpA [Dwil_GK15712] or Plc21C [Dwil_GK23786] or sl [Dwil_GK25059]
   KEGG R03435

17. ATP:1D-myo-inositol-1,4,5-trisphosphate 3-phosphotransferase, EC 2.7.1.127
   H(+) + 1D-myo-inositol 1,3,4,5-tetrakisphosphate(8-) + ADP ⇌ 1D-myo-inositol 1,4,5-trisphosphate + ATP  (intracellular)
   Genes: IP3K2 [Dwil_GK20073] or IP3K1 [Dwil_GK24866]
   KEGG R03433

18. ATP:1-phosphatidyl-1D-myo-inositol-4,5-bisphosphate 3-phosphotransferase, EC 2.7.1.153
   H(+) + ADP + 1-phosphatidyl-1D-myo-inositol 3,4,5-trisphosphate ⇌ 1-phosphatidyl-1D-myo-inositol 3,4-bisphosphate + ATP  (intracellular)
   Genes: Pi3K92E [Dwil_GK22711] or Pi3K21B [Dwil_GK18374]
   KEGG R04545

19. D-myo-Inositol 1,3,4-trisphosphate 1-phosphohydrolase, EC 3.1.3.57
   H2O + 1D-myo-inositol 1,3,4-trisphosphate(6-) ⇌ D-myo-inositol (3,4)-bisphosphate + phosphate  (intracellular)
   Genes: Ipp [Dwil_GK22680]
   KEGG R03427

20. D-myo-Inositol-3,4-bisphosphate 4-phosphohydrolase, EC 3.1.3.66
   H2O + D-myo-inositol (3,4)-bisphosphate ⇌ 1D-myo-inositol 3-phosphate(2-) + phosphate  (intracellular)
   Genes: LOC6649348 [Dwil_GK25174]
   KEGG R04372

21. 1D-myo-inositol-3-phosphate lyase (isomerizing), EC 5.5.1.4
   beta-D-glucose 6-phosphate(2-) ⇌ 1D-myo-inositol 3-phosphate(2-)  (intracellular)
   Genes: Inos [Dwil_GK22009]
   KEGG R07324

22. D-myo-Inositol-1,4-bisphosphate 1-phosphohydrolase, EC 3.1.3.57
   1D-myo-inositol 1,4-bisphosphate(4-) + H2O ⇌ 1D-myo-inositol 4-phosphate(2-) + phosphate  (intracellular)
   Genes: Ipp [Dwil_GK22680]
   KEGG R03393

23. ATP:1D-myo-inositol 1,3,4,5,6-pentakisphosphate 2-phosphotransferase, EC 2.7.1.158
   H(+) + 1D-myo-inositol hexakisphosphate + ADP ⇌ ATP + myo-inositol 1,3,4,5,6-pentakisphosphate(10-)  (intracellular)
   Genes: Ipk1 [Dwil_GK23328]
   KEGG R05202

24. 3-Oxopropanoate:NAD+ oxidoreductase (decarboxylating, CoA-acetylating), EC 1.2.1.-, 1.2.1.18, 1.2.1.27
   CoA + 3-oxopropanoate + NAD(+) ⇌ NADH(2-) + CO(2) + acetyl-CoA(4-)  (intracellular)
   Genes: LOC6649008 [Dwil_GK25041]
   KEGG R00705

25. 3-Oxopropanoate:NADP+ oxidoreductase (decarboxylating, CoA-acetylating), EC 1.2.1.-, 1.2.1.18
   CO(2) + acetyl-CoA(4-) + NADPH ⇌ CoA + 3-oxopropanoate + NADP(+)  (intracellular)
   Genes: LOC6649008 [Dwil_GK25041]
   KEGG R00706

Subsystem: Inositol phosphate metabolism